AGORA2 Enterobacter asburiae LF7a: Vitamin B12 metabolism
Organism: Enterobacter asburiae LF7a
17 reactions and 13 genes.

reaction | equation | compartment | EC | gene rule | PMID
adenosylcobinamide-phosphate synthase | adenosyl-cobyric acid + 1-Aminopropan-2-ol + ATP -> Adenosyl cobinamide + ADP + proton + hydrogenphosphate | cytosol | 6.3.1.10 | 640513.3.1808.peg | -
Adenosyl cobinamide kinase | Adenosyl cobinamide + ATP -> Adenosyl cobinamide phosphate + ADP + proton | cytosol | 2.7.1.156 | g.27062.CDS.493 | -
Adenosyl cobinamide phosphate guanyltransferase | Adenosyl cobinamide phosphate + GTP + proton -> Adenosine-GDP-cobinamide + Diphosphate | cytosol | 2.7.1.156 | - | -
Adenosylcobalamin 5-phosphate synthase | Adenosine-GDP-cobinamide + N1-(alpha-D-ribosyl)-5,6-dimethylbenzimidazole -> Adenosylcobalamin + GMP + proton | cytosol | 3.1.3.73 | - | -
Adenosyl cobinamide kinase (GTP) | Adenosyl cobinamide + GTP -> Adenosyl cobinamide phosphate + GDP + proton | cytosol | 2.7.1.156 | g.27062.CDS.493 | -
Cobinamide adenyltransferase | ATP + Cobinamide + proton <-> Adenosyl cobinamide + triphosphate(5-) | cytosol | 2.5.1.17 | g.27062.CDS.2537 | -
adenosylcobinamide-phosphate synthase | adenosyl-cobyric acid + D-1-Aminopropan-2-ol O-phosphate + ATP -> Adenosyl cobinamide phosphate + ADP + proton + hydrogenphosphate | cytosol | 6.3.1.10 | 640513.3.1808.peg | -
Oxygen Independent coproporphyrinogen-III oxidase | 2 S-Adenosyl-L-methionine + Coproporphyrinogen III -> 2 Carbon dioxide + 2 5-Deoxyadenosine + 2 L-methionine + Protoporphyrinogen IX | cytosol | 1.3.99.22 | g.27062.CDS.4441 | -
protoporphyrinogen oxidase (anaerobic) | 3 Fumarate + Protoporphyrinogen IX -> Protoporphyrin + 3 Succinate | cytosol | 1.3.3.4 | g.27062.CDS.4306 | -
cob(II)yrinic acid a,c-diamide reductase | 2 Cob(II)yrinate a,c diamide + Nicotinamide adenine dinucleotide - reduced -> 2 Cob(I)yrinate a,c diamide + proton + Nicotinamide adenine dinucleotide | cytosol | 1.16.8.1 | 640513.3.peg.2530 | -
cob(I)yrinic acid a,c-diamide adenosyltransferase | ATP + Cob(I)yrinate a,c diamide + proton -> Adenosyl cobyrinate diamide + triphosphate(5-) | cytosol | 2.5.1.17 | 640513.3.2530_29.peg | -
alpha-ribazole 5-phosphate phosphatase | N1-(5-Phospho-alpha-D-ribosyl)-5,6-dimethylbenzimidazole + Water -> hydrogenphosphate + N1-(alpha-D-ribosyl)-5,6-dimethylbenzimidazole | cytosol | 3.1.3.- | - | -
S adenosyl L methionine uroporphyrinogen III C methyltransferase | S-Adenosyl-L-methionine + Uroporphyrinogen III <-> S-Adenosyl-L-homocysteine + proton + Precorrin 1 | cytosol | - | g.27062.CDS.3941 or g.27062.CDS.4524 | -
S adenosyl L methionine precorrin 1 C methyltransferase | S-Adenosyl-L-methionine + Precorrin 1 <-> S-Adenosyl-L-homocysteine + dihydrosirohydrochlorin | cytosol | - | g.27062.CDS.3941 or g.27062.CDS.4524 | -
sirohydrochlorin cobaltochelatase | Co2+ + dihydrosirohydrochlorin -> cobalt-precorrin 2 + 3 proton | cytosol | 4.99.1.3 | 640513.3.peg.3617 or 640513.3.peg.4217 | -
sirohydrochlorin dehydrogenase (NAD) | dihydrosirohydrochlorin + Nicotinamide adenine dinucleotide -> proton + Nicotinamide adenine dinucleotide - reduced + sirohydrochlorin | cytosol | 1.3.1.76, 2.1.1.107 | 640513.3.3617_1_2.peg or 640513.3.3617_1_2.peg or 640513.3.4217_1_2.peg or 640513.3.4217_1_2.peg | -
sirohydrochlorin ferrochelatase | Fe2+ + sirohydrochlorin -> 3 proton + Siroheme | cytosol | 2.1.1.107, 1.3.1.76, 4.99.1.4 | g.27062.CDS.4524 or g.27062.CDS.3941 | -

Genes: 640513.3.1808.peg, g.27062.CDS.493, g.27062.CDS.2537, g.27062.CDS.4441, 640513.3.2530_29.peg, 640513.3.peg.2530, g.27062.CDS.3941, g.27062.CDS.4524, g.27062.CDS.4306, 640513.3.peg.3617, 640513.3.peg.4217, 640513.3.3617_1_2.peg, 640513.3.4217_1_2.peg